Organism: Lautropia mirabilis ATCC 51599. Proteins placed by automatic annotation (unreviewed entries).

Sub-pathway: glutaryl-CoA from L-lysine
Step 6 of 6: dihydrolipoyllysine-residue succinyltransferase (EC 2.3.1.61). Genes: sucB (HMPREF0551_0785, E7RWC2)
  N(6)-[(R)-dihydrolipoyl]-L-lysyl-[protein] + succinyl-CoA = N(6)-[(R)-S(8)-succinyldihydrolipoyl]-L-lysyl-[protein] + CoA [RHEA:15213]

Pathway: L-lysine degradation via saccharopine pathway (amino-acid degradation) in Lautropia mirabilis ATCC 51599.
